Organism: Paraburkholderia susongensis. Proteins placed by automatic annotation (unreviewed entries).

Sub-pathway: pyridoxine 5'-phosphate from D-erythrose 4-phosphate
Step 3 of 5: phosphoserine transaminase (EC 2.6.1.52). Genes: serC (SAMN06265784_101871, A0A1X7INM1)
  O-phospho-L-serine + 2-oxoglutarate = 3-phosphooxypyruvate + L-glutamate [RHEA:14329]
  4-(phosphooxy)-L-threonine + 2-oxoglutarate = (R)-3-hydroxy-2-oxo-4-phosphooxybutanoate + L-glutamate [RHEA:16573]
Step 4 of 5: 4-hydroxythreonine-4-phosphate dehydrogenase (EC 1.1.1.262). Genes: pdxA (SAMN06265784_10443, A0A1X7KLZ6)
  4-(phosphooxy)-L-threonine + NAD(+) = 3-amino-2-oxopropyl phosphate + CO2 + NADH [RHEA:32275]
Step 5 of 5: pyridoxine 5'-phosphate synthase (EC 2.6.99.2). Genes: pdxJ (SAMN06265784_101769, A0A1X7IKV7)
  3-amino-2-oxopropyl phosphate + 1-deoxy-D-xylulose 5-phosphate = pyridoxine 5'-phosphate + phosphate + 2 H2O + H(+) [RHEA:15265]

Pathway: pyridoxine 5'-phosphate biosynthesis (cofactor biosynthesis) in Paraburkholderia susongensis.
